Organism: Propioniciclava coleopterorum. Proteins placed by automatic annotation (unreviewed entries).

Sub-pathway: L-glutamate 5-semialdehyde from L-glutamate
Step 1 of 2: glutamate 5-kinase (EC 2.7.2.11). Genes: proB (G7070_00915, A0A6G7YAJ1)
  L-glutamate + ATP = L-glutamyl 5-phosphate + ADP [RHEA:14877]
Step 2 of 2: glutamate-5-semialdehyde dehydrogenase (EC 1.2.1.41). Genes: proA (G7070_00910, A0A6G7Y2Q1)
  L-glutamate 5-semialdehyde + phosphate + NADP(+) = L-glutamyl 5-phosphate + NADPH + H(+) [RHEA:19541]

Sub-pathway: L-proline from L-glutamate 5-semialdehyde
Step 1 of 1: pyrroline-5-carboxylate reductase (EC 1.5.1.2). Genes: proC (G7070_05050, A0A6G7Y542)
  L-proline + NADP(+) = (S)-1-pyrroline-5-carboxylate + NADPH + 2 H(+) [RHEA:14109]
  L-proline + NAD(+) = (S)-1-pyrroline-5-carboxylate + NADH + 2 H(+) [RHEA:14105]

Pathway: L-proline biosynthesis (amino-acid biosynthesis) in Propioniciclava coleopterorum.
